Glycolysis / Gluconeogenesis - Mycolicibacterium tokaiense
KEGG pathway mty00010
Organism: Mycolicibacterium tokaiense (Prokaryotes > Bacteria > Actinomycetota > Mycolicibacterium)
Projected from a reference pathway through KEGG orthologs, so not all of it need apply to this organism.
Class: Metabolism > Carbohydrate metabolism

[Glycolysis (Embden-Meyerhof pathway), glucose => pyruvate (module M00001, complete in this genome)]
(1) alpha-D-Glucose => alpha-D-Glucose 6-phosphate. ATP + alpha-D-Glucose <=> ADP + alpha-D-Glucose 6-phosphate (R01786, EC 2.7.1.2). Catalysed by glucokinase: MTOK_31590. Alternatively: Polyphosphate + alpha-D-Glucose <=> Polyphosphate + alpha-D-Glucose 6-phosphate (R02189, EC 2.7.1.63). Catalysed by polyphosphate glucokinase: MTOK_41930.
(2) alpha-D-Glucose 6-phosphate <=> D-Fructose 6-phosphate (R13199, EC 5.3.1.9). Catalysed by glucose-6-phosphate isomerase: pgi (MTOK_27760).
(3) D-Fructose 6-phosphate => D-Fructose 1,6-bisphosphate. ATP + D-Fructose 6-phosphate <=> ADP + D-Fructose 1,6-bisphosphate (R00756, EC 2.7.1.11). Catalysed by 6-phosphofructokinase 2: pfkB (MTOK_50520); ATP-dependent phosphofructokinase / diphosphate-dependent phosphofructokinase: pfkA (MTOK_39330).
(4) D-Fructose 1,6-bisphosphate <=> Glycerone phosphate + D-Glyceraldehyde 3-phosphate (R01068, EC 4.1.2.13). Catalysed by fructose-bisphosphate aldolase, class II: fbaA (MTOK_07880), MTOK_53690.
(5) Glycerone phosphate <=> D-Glyceraldehyde 3-phosphate. D-Glyceraldehyde 3-phosphate <=> Glycerone phosphate (R01015, EC 5.3.1.1). Catalysed by triosephosphate isomerase (TIM): tpiA (MTOK_44210).
(6) D-Glyceraldehyde 3-phosphate <=> 3-Phospho-D-glyceroyl phosphate. D-Glyceraldehyde 3-phosphate + Orthophosphate + NAD+ <=> 3-Phospho-D-glyceroyl phosphate + NADH + H+ (R01061, EC 1.2.1.12). Catalysed by glyceraldehyde 3-phosphate dehydrogenase (phosphorylating): MTOK_44190.
(7) 3-Phospho-D-glyceroyl phosphate <=> 3-Phospho-D-glycerate. ATP + 3-Phospho-D-glycerate <=> ADP + 3-Phospho-D-glyceroyl phosphate (R01512, EC 2.7.2.3). Catalysed by phosphoglycerate kinase: pgk (MTOK_44200).
(8) 3-Phospho-D-glycerate <=> 2-Phospho-D-glycerate. 2-Phospho-D-glycerate <=> 3-Phospho-D-glycerate (R01518, EC 5.4.2.11). Catalysed by 2,3-bisphosphoglycerate-dependent phosphoglycerate mutase: gpmA (MTOK_29510).
(9) 2-Phospho-D-glycerate <=> Phosphoenolpyruvate. 2-Phospho-D-glycerate <=> Phosphoenolpyruvate + H2O (R00658, EC 4.2.1.11). Catalysed by enolase 1/2/3: eno (MTOK_06680).
(10) Phosphoenolpyruvate => Pyruvate. ATP + Pyruvate <=> ADP + Phosphoenolpyruvate (R00200, EC 2.7.1.40). Catalysed by pyruvate kinase: pyk (MTOK_45540).

[Gluconeogenesis, oxaloacetate => fructose-6P (module M00003, complete in this genome)]
(1) Oxaloacetate => Phosphoenolpyruvate. GTP + Oxaloacetate <=> GDP + Phosphoenolpyruvate + CO2 (R00431, EC 4.1.1.32). Catalysed by phosphoenolpyruvate carboxykinase (GTP): pckG (MTOK_10620). Alternatively: ITP + Oxaloacetate <=> IDP + Phosphoenolpyruvate + CO2 (R00726, EC 4.1.1.32). Catalysed by phosphoenolpyruvate carboxykinase (GTP): pckG.
(2) Phosphoenolpyruvate <=> 2-Phospho-D-glycerate. Reaction R00658 (eno), as in step 9 of module M00001.
(3) 2-Phospho-D-glycerate <=> 3-Phospho-D-glycerate. Reaction R01518 (gpmA), as in step 8 of module M00001.
(4) 3-Phospho-D-glycerate <=> 3-Phospho-D-glyceroyl phosphate. Reaction R01512 (pgk), as in step 7 of module M00001.
(5) 3-Phospho-D-glyceroyl phosphate <=> D-Glyceraldehyde 3-phosphate. Reaction R01061 (MTOK_44190), as in step 6 of module M00001.
(6) D-Glyceraldehyde 3-phosphate <=> Glycerone phosphate. Reaction R01015 (tpiA), as in step 5 of module M00001.
(7) Glycerone phosphate + D-Glyceraldehyde 3-phosphate <=> D-Fructose 1,6-bisphosphate. Reaction R01068 (fbaA, MTOK_53690), as in step 4 of module M00001.
(8) D-Fructose 1,6-bisphosphate => D-Fructose 6-phosphate. D-Fructose 1,6-bisphosphate + H2O <=> D-Fructose 6-phosphate + Orthophosphate (R00762, EC 3.1.3.11). Catalysed by fructose-1,6-bisphosphatase II: glpX (MTOK_05210); fructose-bisphosphatase: MTOK_35800.

[Pyruvate oxidation, pyruvate => acetyl-CoA (module M00307, complete in this genome)]
(1) Pyruvate + Thiamin diphosphate => 2-(alpha-Hydroxyethyl)thiamine diphosphate. Pyruvate + Thiamin diphosphate <=> 2-(alpha-Hydroxyethyl)thiamine diphosphate + CO2 (R00014, EC 1.2.4.1). Catalysed by pyruvate dehydrogenase E1 component: MTOK_12100, aceE (MTOK_56230).
(2) 2-(alpha-Hydroxyethyl)thiamine diphosphate + Enzyme N6-(lipoyl)lysine <=> [Dihydrolipoyllysine-residue acetyltransferase] S-acetyldihydrolipoyllysine + Thiamin diphosphate (R03270, EC 1.2.4.1). Catalysed by pyruvate dehydrogenase E1 component: MTOK_12100, aceE.
(3) [Dihydrolipoyllysine-residue acetyltransferase] S-acetyldihydrolipoyllysine <=> Acetyl-CoA + Enzyme N6-(dihydrolipoyl)lysine. Acetyl-CoA + Enzyme N6-(dihydrolipoyl)lysine <=> CoA + [Dihydrolipoyllysine-residue acetyltransferase] S-acetyldihydrolipoyllysine (R02569, EC 2.3.1.12). Catalysed by pyruvate dehydrogenase E2 component (dihydrolipoyllysine-residue acetyltransferase): MTOK_25440, MTOK_55320.
  Alternative to steps 1-3: Pyruvate => Acetyl-CoA. Pyruvate + CoA + NAD+ <=> Acetyl-CoA + CO2 + NADH + H+ (R00209, EC 1.2.1.104). Catalysed by pyruvate dehydrogenase E1 component: MTOK_12100, aceE; dihydrolipoyl dehydrogenase: lpdA (MTOK_29230); pyruvate dehydrogenase E2 component (dihydrolipoyllysine-residue acetyltransferase): MTOK_25440, MTOK_55320. Alternatively: 2 Reduced ferredoxin + Acetyl-CoA + CO2 + 2 H+ <=> 2 Oxidized ferredoxin + Pyruvate + CoA (R01196, EC 1.2.7.11). Catalysed by 2-oxoglutarate/2-oxoacid ferredoxin oxidoreductase subunit alpha: MTOK_60100; 2-oxoglutarate/2-oxoacid ferredoxin oxidoreductase subunit beta: MTOK_60090.
(4) Enzyme N6-(dihydrolipoyl)lysine <=> Enzyme N6-(lipoyl)lysine. Enzyme N6-(dihydrolipoyl)lysine + NAD+ <=> Enzyme N6-(lipoyl)lysine + NADH + H+ (R07618, EC 1.8.1.4). Catalysed by dihydrolipoyl dehydrogenase: lpdA.

[Further reactions]
  alpha-D-Glucose <=> beta-D-Glucose (R01602, EC 5.1.3.3). Catalysed by aldose 1-epimerase: MTOK_08510, galM (MTOK_13440).
  beta-D-Glucose => beta-D-Glucose 6-phosphate. ATP + beta-D-Glucose <=> ADP + beta-D-Glucose 6-phosphate (R01600, EC 2.7.1.2). Catalysed by glucokinase: MTOK_31590.
  beta-D-Glucose => beta-D-Glucose 6-phosphate. Polyphosphate + beta-D-Glucose <=> Polyphosphate + beta-D-Glucose 6-phosphate (R02187, EC 2.7.1.63). Catalysed by polyphosphate glucokinase: MTOK_41930.
  alpha-D-Glucose 6-phosphate <=> beta-D-Glucose 6-phosphate (R02739, EC 5.3.1.9). Catalysed by glucose-6-phosphate isomerase: pgi.
  alpha-D-Glucose 6-phosphate <=> beta-D-Fructose 6-phosphate (R02740, EC 5.3.1.9). Catalysed by glucose-6-phosphate isomerase: pgi.
  D-Fructose 6-phosphate <=> D-Fructose 1,6-bisphosphate. Diphosphate + D-Fructose 6-phosphate <=> Orthophosphate + D-Fructose 1,6-bisphosphate (R00764, EC 2.7.1.90). Catalysed by ATP-dependent phosphofructokinase / diphosphate-dependent phosphofructokinase: pfkA.
  Pyruvate <=> Phosphoenolpyruvate. ATP + Pyruvate + H2O <=> AMP + Phosphoenolpyruvate + Orthophosphate (R00199, EC 2.7.9.2). Catalysed by pyruvate, water dikinase: MTOK_50450.
  Acetyl-CoA => Acetate. ATP + Acetate + CoA <=> ADP + Acetyl-CoA + Orthophosphate (R00229, EC 6.2.1.13). Catalysed by acetate---CoA ligase (ADP-forming): MTOK_00360, MTOK_51940.
  Acetate => Acetyl-CoA. ATP + Acetate + CoA <=> AMP + Diphosphate + Acetyl-CoA (R00235, EC 6.2.1.1). Catalysed by acetyl-CoA synthetase: MTOK_20790, MTOK_26430.
  Acetaldehyde <=> Acetate. Acetaldehyde + NAD+ + H2O <=> Acetate + NADH + H+ (R00710, EC 1.2.1.3). Catalysed by aldehyde dehydrogenase (NAD+): MTOK_10460, MTOK_11470, MTOK_23600, MTOK_48680.
  Acetaldehyde <=> Acetate. Acetaldehyde + NADP+ + H2O <=> Acetate + NADPH + H+ (R00711, EC 1.2.1.-). Catalysed by aldehyde dehydrogenase: MTOK_33030.
  Ethanol <=> Acetaldehyde. Ethanol + NADP+ <=> Acetaldehyde + NADPH + H+ (R00746, EC 1.1.1.2). Catalysed by alcohol/geraniol dehydrogenase (NADP+): yjgB (MTOK_07050); alcohol dehydrogenase (NADP+): adhC2 (MTOK_38800).
  Ethanol <=> Acetaldehyde. Ethanol + NAD+ <=> Acetaldehyde + NADH + H+ (R00754, EC 1.1.1.1). Catalysed by S-(hydroxymethyl)glutathione dehydrogenase / alcohol dehydrogenase: MTOK_23530; acetaldehyde dehydrogenase / alcohol dehydrogenase: MTOK_19350; alcohol dehydrogenase, propanol-preferring: MTOK_27470, MTOK_37710, adhA (MTOK_50400).
  D-Glucose 1-phosphate <=> alpha-D-Glucose 6-phosphate (R00959, EC 5.4.2.2). Catalysed by phosphoglucomutase: pgm (MTOK_37980).
  D-Glucose => alpha-D-Glucose 6-phosphate. Protein N(pi)-phospho-L-histidine + D-Glucose <=> Protein histidine + alpha-D-Glucose 6-phosphate (R02738, EC 2.7.1.199). Catalysed by sugar PTS system EIIA component: MTOK_06170.
  Salicin => Salicin 6-phosphate. Protein N(pi)-phospho-L-histidine + Salicin <=> Protein histidine + Salicin 6-phosphate (R04394, EC 2.7.1.-). Catalysed by sugar PTS system EIIA component: MTOK_06170.
  Arbutin => Arbutin 6-phosphate. Protein N(pi)-phospho-L-histidine + Arbutin <=> Protein histidine + Arbutin 6-phosphate (R05132, EC 2.7.1.-). Catalysed by sugar PTS system EIIA component: MTOK_06170.

[Modules complete in this genome]
  Glycolysis, core module involving three-carbon compounds (M00002)
  Gluconeogenesis, oxaloacetate => fructose-6P (M00003)
  Glycolysis (Embden-Meyerhof pathway), glucose => pyruvate (M00001)
  Pyruvate oxidation, pyruvate => acetyl-CoA (M00307)
